Organism: Glycine max
Source: PlantRegMap
Method: promoter motif matches that lie in conserved elements or pass the FunTFBS conservation filter

Targets with a functional binding site (FunTFBS) (247):
Glyma.01G009100 Glyma.01G082200 Glyma.01G142700 Glyma.01G226900 Glyma.02G056800 Glyma.02G133400 Glyma.02G142300 Glyma.02G153400 Glyma.02G165400 Glyma.02G190400 Glyma.02G232600 Glyma.02G233600 Glyma.02G240000 Glyma.02G247300 Glyma.02G248600 Glyma.02G291900 Glyma.03G000700 Glyma.03G003500 Glyma.03G015800 Glyma.03G015900 Glyma.03G019700 Glyma.03G031500 Glyma.03G036000 Glyma.03G072500 Glyma.03G103000
Glyma.03G132700 Glyma.03G141300 Glyma.03G159800 Glyma.03G162500 Glyma.03G206400 Glyma.03G254400 Glyma.04G008500 Glyma.04G008700 Glyma.04G034800 Glyma.04G036000 Glyma.04G043400 Glyma.04G074700 Glyma.04G094600 Glyma.04G158600 Glyma.04G195400 Glyma.04G200600 Glyma.04G210000 Glyma.04G213100 Glyma.04G217400 Glyma.05G002300 Glyma.05G007400 Glyma.05G017800 Glyma.05G026500 Glyma.05G035200 Glyma.05G041300
Glyma.05G045300 Glyma.05G054600 Glyma.05G072600 Glyma.05G086100 Glyma.05G095900 Glyma.05G104800 Glyma.05G186800 Glyma.05G196700 Glyma.05G202000 Glyma.06G021000 Glyma.06G028500 Glyma.06G033300 Glyma.06G090100 Glyma.06G097400 Glyma.06G143500 Glyma.06G148400 Glyma.06G180900 Glyma.06G305900 Glyma.07G037400 Glyma.07G040000 Glyma.07G058200 Glyma.07G058400 Glyma.07G067600 Glyma.07G074800 Glyma.07G081600
Glyma.07G108700 Glyma.07G133800 Glyma.07G165600 Glyma.07G218500 Glyma.07G237200 Glyma.07G264300 Glyma.08G001600 Glyma.08G009900 Glyma.08G018400 Glyma.08G025200 Glyma.08G072900 Glyma.08G102000 Glyma.08G132400 Glyma.08G149100 Glyma.08G158200 Glyma.08G213600 Glyma.08G241700 Glyma.08G286600 Glyma.08G337600 Glyma.08G344900 Glyma.09G003300 Glyma.09G007900 Glyma.09G084800 Glyma.09G104100 Glyma.09G110400
Glyma.09G114200 Glyma.09G125000 Glyma.09G125100 Glyma.09G137800 Glyma.09G154100 Glyma.09G155400 Glyma.09G156400 Glyma.09G225500 Glyma.09G268200 Glyma.10G009800 Glyma.10G038800 Glyma.10G041600 Glyma.10G079100 Glyma.10G079400 Glyma.10G090400 Glyma.10G094400 Glyma.10G129900 Glyma.10G133400 Glyma.10G136800 Glyma.10G140900 Glyma.10G210500 Glyma.10G242300 Glyma.10G288500 Glyma.11G021700 Glyma.11G047800
Glyma.11G056700 Glyma.11G061000 Glyma.11G088800 Glyma.11G105100 Glyma.11G182200 Glyma.11G182900 Glyma.11G244500 Glyma.11G256900 Glyma.12G025900 Glyma.12G054900 Glyma.12G063700 Glyma.12G068400 Glyma.12G117500 Glyma.12G135500 Glyma.12G139600 Glyma.12G144900 Glyma.12G167800 Glyma.12G186000 Glyma.12G187800 Glyma.12G206300 Glyma.12G206400 Glyma.12G207000 Glyma.12G210000 Glyma.12G230300 Glyma.12G235700
Glyma.12G238600 Glyma.13G073900 Glyma.13G084900 Glyma.13G107900 Glyma.13G113300 Glyma.13G125200 Glyma.13G131300 Glyma.13G131800 Glyma.13G134800 Glyma.13G155000 Glyma.13G204300 Glyma.13G219100 Glyma.13G236500 Glyma.13G242200 Glyma.13G243600 Glyma.13G246700 Glyma.13G281800 Glyma.13G291300 Glyma.13G330600 Glyma.13G363200 Glyma.14G032100 Glyma.14G073100 Glyma.14G080600 Glyma.14G084500 Glyma.14G104500
Glyma.14G106200 Glyma.14G195100 Glyma.14G200200 Glyma.15G003100 Glyma.15G015300 Glyma.15G023600 Glyma.15G036500 Glyma.15G039500 Glyma.15G070100 Glyma.15G093100 Glyma.15G108400 Glyma.15G112300 Glyma.15G113800 Glyma.15G211100 Glyma.15G225500 Glyma.15G258000 Glyma.15G259300 Glyma.15G276800 Glyma.16G006800 Glyma.16G011000 Glyma.16G021200 Glyma.16G027200 Glyma.16G041000 Glyma.16G051400 Glyma.16G057800
Glyma.16G094700 Glyma.16G108800 Glyma.16G143500 Glyma.16G144200 Glyma.16G171900 Glyma.16G207100 Glyma.16G222300 Glyma.17G026800 Glyma.17G135800 Glyma.17G137100 Glyma.17G138000 Glyma.17G240400 Glyma.17G244800 Glyma.18G085900 Glyma.18G093200 Glyma.18G113800 Glyma.18G186900 Glyma.18G236400 Glyma.18G246600 Glyma.19G052400 Glyma.19G094100 Glyma.19G097000 Glyma.19G103700 Glyma.19G130300 Glyma.19G158800
Glyma.19G228000 Glyma.19G249500 Glyma.19G250400 Glyma.20G016400 Glyma.20G017300 Glyma.20G029400 Glyma.20G032300 Glyma.20G075100 Glyma.20G089700 Glyma.20G101400 Glyma.20G113100 Glyma.20G123200 Glyma.20G141500 Glyma.20G151800 Glyma.20G161800 Glyma.20G180100 Glyma.20G189000 Glyma.20G215800 Glyma.20G223900 Glyma.20G233800 Glyma.20G245300 Glyma.U037300

Targets with a motif in a conserved element (665):
Glyma.01G018600, Glyma.01G022000, Glyma.01G037300, Glyma.01G041600, Glyma.01G042900, Glyma.01G044300, Glyma.01G053200, Glyma.01G071300, Glyma.01G072500, Glyma.01G075200, Glyma.01G078600, Glyma.01G090100, Glyma.01G092700, Glyma.01G095300, Glyma.01G115800, Glyma.01G134100, Glyma.01G144200, Glyma.01G174900, Glyma.01G190300, Glyma.01G211900, Glyma.01G213800, Glyma.01G216800, Glyma.01G228300, Glyma.01G245000, Glyma.02G001600,
Glyma.02G009100, Glyma.02G019300, Glyma.02G027500, Glyma.02G051800, Glyma.02G061000, Glyma.02G074600, Glyma.02G080400, Glyma.02G089400, Glyma.02G094800, Glyma.02G095600, Glyma.02G115700, Glyma.02G129000, Glyma.02G131300, Glyma.02G132400, Glyma.02G136700, Glyma.02G149600, Glyma.02G160700, Glyma.02G170100, Glyma.02G174600, Glyma.02G183100, Glyma.02G190100, Glyma.02G203300, Glyma.02G214700, Glyma.02G215500, Glyma.02G225100,
Glyma.02G241100, Glyma.02G248300, Glyma.02G254900, Glyma.02G257900, Glyma.02G272900, Glyma.02G273600, Glyma.02G279400, Glyma.02G295300, Glyma.02G305000, Glyma.02G308100, Glyma.03G001900, Glyma.03G002400, Glyma.03G009800, Glyma.03G013200, Glyma.03G015500, Glyma.03G020700, Glyma.03G022500, Glyma.03G048000, Glyma.03G057100, Glyma.03G063100, Glyma.03G064200, Glyma.03G089800, Glyma.03G097000, Glyma.03G106200, Glyma.03G108200,
Glyma.03G109700, Glyma.03G113000, Glyma.03G140000, Glyma.03G140200, Glyma.03G149100, Glyma.03G156500, Glyma.03G156600, Glyma.03G167000, Glyma.03G167600, Glyma.03G178500, Glyma.03G186500, Glyma.03G190900, Glyma.03G195800, Glyma.03G195900, Glyma.03G215600, Glyma.03G220500, Glyma.03G230900, Glyma.03G234700, Glyma.03G240400, Glyma.03G252800, Glyma.03G258600, Glyma.03G264000, Glyma.04G025500, Glyma.04G041800, Glyma.04G053100,
Glyma.04G053900, Glyma.04G062800, Glyma.04G065500, Glyma.04G066200, Glyma.04G075400, Glyma.04G075700, Glyma.04G084400, Glyma.04G085500, Glyma.04G087300, Glyma.04G089100, Glyma.04G091900, Glyma.04G092000, Glyma.04G097400, Glyma.04G108600, Glyma.04G120400, Glyma.04G131800, Glyma.04G138500, Glyma.04G142900, Glyma.04G146400, Glyma.04G149300, Glyma.04G157100, Glyma.04G158200, Glyma.04G178600, Glyma.04G184400, Glyma.04G190600,
Glyma.04G195500, Glyma.04G202000, Glyma.04G203700, Glyma.04G210700, Glyma.04G213900, Glyma.04G218900, Glyma.04G221900, Glyma.04G223400, Glyma.04G254000, Glyma.04G254400, Glyma.04G254500, Glyma.05G016400, Glyma.05G016700, Glyma.05G021300, Glyma.05G043500, Glyma.05G053100, Glyma.05G060600, Glyma.05G081300, Glyma.05G096300, Glyma.05G100200, Glyma.05G112100, Glyma.05G113900, Glyma.05G116600, Glyma.05G120500, Glyma.05G122500,
Glyma.05G143200, Glyma.05G146300, Glyma.05G166600, Glyma.05G169000, Glyma.05G178600, Glyma.05G219300, Glyma.05G238300, Glyma.05G241800, Glyma.06G009900, Glyma.06G018400, Glyma.06G021100, Glyma.06G025500, Glyma.06G026900, Glyma.06G030200, Glyma.06G036100, Glyma.06G037600, Glyma.06G042400, Glyma.06G052100, Glyma.06G054200, Glyma.06G057800, Glyma.06G069500, Glyma.06G073200, Glyma.06G074800, Glyma.06G093700, Glyma.06G093800,
Glyma.06G099100, Glyma.06G106500, Glyma.06G109500, Glyma.06G116000, Glyma.06G116700, Glyma.06G116800, Glyma.06G122900, Glyma.06G125000, Glyma.06G136800, Glyma.06G144300, Glyma.06G150800, Glyma.06G150900, Glyma.06G151000, Glyma.06G156000, Glyma.06G164900, Glyma.06G165800, Glyma.06G189000, Glyma.06G189500, Glyma.06G196300, Glyma.06G206800, Glyma.06G214800, Glyma.06G217700, Glyma.06G230200, Glyma.06G234200, Glyma.06G234400,
Glyma.06G257800, Glyma.06G263200, Glyma.06G264500, Glyma.06G283600, Glyma.06G289800, Glyma.06G291600, Glyma.06G304400, Glyma.06G309300, Glyma.06G314700, Glyma.06G318000, Glyma.07G001700, Glyma.07G005000, Glyma.07G009500, Glyma.07G011100, Glyma.07G020300, Glyma.07G021300, Glyma.07G029200, Glyma.07G035300, Glyma.07G037500, Glyma.07G052300, Glyma.07G058100, Glyma.07G071300, Glyma.07G082600, Glyma.07G091000, Glyma.07G105900,
Glyma.07G125300, Glyma.07G135700, Glyma.07G141600, Glyma.07G152800, Glyma.07G163900, Glyma.07G167700, Glyma.07G170300, Glyma.07G173200, Glyma.07G205800, Glyma.07G211600, Glyma.07G212100, Glyma.07G221700, Glyma.07G237600, Glyma.07G242600, Glyma.07G264000, Glyma.08G009400, Glyma.08G040600, Glyma.08G045600, Glyma.08G075000, Glyma.08G107900, Glyma.08G122500, Glyma.08G124600, Glyma.08G135300, Glyma.08G137700, Glyma.08G168300,
Glyma.08G168800, Glyma.08G192600, Glyma.08G202100, Glyma.08G215800, Glyma.08G218900, Glyma.08G220500, Glyma.08G233800, Glyma.08G237100, Glyma.08G238300, Glyma.08G239500, Glyma.08G240900, Glyma.08G246200, Glyma.08G250800, Glyma.08G270800, Glyma.08G279800, Glyma.08G283900, Glyma.08G294800, Glyma.08G299200, Glyma.08G318200, Glyma.08G319600, Glyma.08G322300, Glyma.08G333700, Glyma.08G333800, Glyma.08G334300, Glyma.08G360300,
Glyma.08G366600, Glyma.09G005500, Glyma.09G014300, Glyma.09G031800, Glyma.09G044200, Glyma.09G050800, Glyma.09G073000, Glyma.09G080900, Glyma.09G084000, Glyma.09G097700, Glyma.09G113700, Glyma.09G114000, Glyma.09G120800, Glyma.09G121900, Glyma.09G126500, Glyma.09G127100, Glyma.09G130100, Glyma.09G139500, Glyma.09G145500, Glyma.09G149500, Glyma.09G158200, Glyma.09G169600, Glyma.09G172500, Glyma.09G177500, Glyma.09G194600,
Glyma.09G196200, Glyma.09G200500, Glyma.09G201700, Glyma.09G204200, Glyma.09G210500, Glyma.09G223800, Glyma.09G234400, Glyma.09G245600, Glyma.10G003400, Glyma.10G009200, Glyma.10G011800, Glyma.10G014100, Glyma.10G015400, Glyma.10G024300, Glyma.10G027000, Glyma.10G032300, Glyma.10G039400, Glyma.10G044200, Glyma.10G048900, Glyma.10G055200, Glyma.10G069300, Glyma.10G109000, Glyma.10G110800, Glyma.10G112600, Glyma.10G136100,
Glyma.10G152900, Glyma.10G156900, Glyma.10G158400, Glyma.10G160000, Glyma.10G178900, Glyma.10G187000, Glyma.10G196500, Glyma.10G205400, Glyma.10G213600, Glyma.10G213800, Glyma.10G220700, Glyma.10G221300, Glyma.10G225400, Glyma.10G226900, Glyma.10G228500, Glyma.10G230800, Glyma.10G243500, Glyma.10G283500, Glyma.10G285300, Glyma.11G007800, Glyma.11G011000, Glyma.11G039700, Glyma.11G043300, Glyma.11G048800, Glyma.11G051300,
Glyma.11G066900, Glyma.11G073300, Glyma.11G073900, Glyma.11G075500, Glyma.11G085700, Glyma.11G086300, Glyma.11G089500, Glyma.11G104100, Glyma.11G136400, Glyma.11G140300, Glyma.11G140700, Glyma.11G142600, Glyma.11G146300, Glyma.11G158400, Glyma.11G165000, Glyma.11G174000, Glyma.11G184600, Glyma.11G188100, Glyma.11G200000, Glyma.11G200100, Glyma.11G201900, Glyma.11G228200, Glyma.11G229700, Glyma.11G230200, Glyma.11G240200,
Glyma.11G247100, Glyma.11G250800, Glyma.11G251300, Glyma.11G255100, Glyma.12G001600, Glyma.12G002300, Glyma.12G005200, Glyma.12G011100, Glyma.12G016800, Glyma.12G025000, Glyma.12G025100, Glyma.12G027800, Glyma.12G027900, Glyma.12G036100, Glyma.12G043300, Glyma.12G049400, Glyma.12G058000, Glyma.12G060400, Glyma.12G074300, Glyma.12G088000, Glyma.12G091700, Glyma.12G091800, Glyma.12G098700, Glyma.12G125600, Glyma.12G126900,
Glyma.12G129700, Glyma.12G133100, Glyma.12G136000, Glyma.12G137700, Glyma.12G139200, Glyma.12G139700, Glyma.12G179100, Glyma.12G190900, Glyma.12G207100, Glyma.12G218100, Glyma.12G220100, Glyma.12G221400, Glyma.13G011200, Glyma.13G012100, Glyma.13G012200, Glyma.13G013700, Glyma.13G020300, Glyma.13G020800, Glyma.13G021100, Glyma.13G021800, Glyma.13G022700, Glyma.13G041700, Glyma.13G060800, Glyma.13G082100, Glyma.13G083400,
Glyma.13G094400, Glyma.13G111700, Glyma.13G142300, Glyma.13G192400, Glyma.13G196300, Glyma.13G204200, Glyma.13G216000, Glyma.13G217700, Glyma.13G227500, Glyma.13G239300, Glyma.13G243700, Glyma.13G254400, Glyma.13G256200, Glyma.13G258600, Glyma.13G272600, Glyma.13G279100, Glyma.13G280000, Glyma.13G288300, Glyma.13G293300, Glyma.13G297900, Glyma.13G311000, Glyma.13G311900, Glyma.13G313400, Glyma.13G316800, Glyma.13G322500,
Glyma.13G328600, Glyma.13G334900, Glyma.13G347400, Glyma.13G358500, Glyma.13G367400, Glyma.13G368800, Glyma.14G015900, Glyma.14G016900, Glyma.14G018100, Glyma.14G025000, Glyma.14G035200, Glyma.14G045400, Glyma.14G061600, Glyma.14G070900, Glyma.14G077200, Glyma.14G086300, Glyma.14G089400, Glyma.14G090600, Glyma.14G096200, Glyma.14G099100, Glyma.14G129100, Glyma.14G136300, Glyma.14G143700, Glyma.14G166500, Glyma.14G170300,
Glyma.14G216400, Glyma.14G223800, Glyma.14G223900, Glyma.15G005500, Glyma.15G005900, Glyma.15G022200, Glyma.15G026600, Glyma.15G035900, Glyma.15G051000, Glyma.15G051100, Glyma.15G058600, Glyma.15G077400, Glyma.15G087000, Glyma.15G101100, Glyma.15G101200, Glyma.15G108600, Glyma.15G110700, Glyma.15G115800, Glyma.15G120100, Glyma.15G121200, Glyma.15G156900, Glyma.15G158100, Glyma.15G167700, Glyma.15G179300, Glyma.15G198900,
Glyma.15G208000, Glyma.15G211000, Glyma.15G226200, Glyma.15G227200, Glyma.15G234500, Glyma.15G246400, Glyma.15G249800, Glyma.15G258300, Glyma.15G272300, Glyma.16G001000, Glyma.16G009200, Glyma.16G013300, Glyma.16G018400, Glyma.16G025000, Glyma.16G035100, Glyma.16G041800, Glyma.16G056500, Glyma.16G080300, Glyma.16G086300, Glyma.16G086400, Glyma.16G091300, Glyma.16G097500, Glyma.16G099700, Glyma.16G112800, Glyma.16G120200,
Glyma.16G121200, Glyma.16G128600, Glyma.16G134600, Glyma.16G139600, Glyma.16G162200, Glyma.16G173500, Glyma.16G173600, Glyma.16G186900, Glyma.16G203800, Glyma.17G002400, Glyma.17G010100, Glyma.17G015400, Glyma.17G046500, Glyma.17G048000, Glyma.17G067600, Glyma.17G079700, Glyma.17G082100, Glyma.17G083100, Glyma.17G083700, Glyma.17G090900, Glyma.17G093300, Glyma.17G097200, Glyma.17G102000, Glyma.17G103400, Glyma.17G103900,
Glyma.17G104200, Glyma.17G106000, Glyma.17G114400, Glyma.17G120800, Glyma.17G125500, Glyma.17G125800, Glyma.17G133400, Glyma.17G134500, Glyma.17G142900, Glyma.17G153100, Glyma.17G161700, Glyma.17G180500, Glyma.17G186100, Glyma.17G201200, Glyma.17G207200, Glyma.17G209700, Glyma.17G221300, Glyma.18G006100, Glyma.18G007800, Glyma.18G024200, Glyma.18G025300, Glyma.18G029100, Glyma.18G029200, Glyma.18G037000, Glyma.18G047400,
Glyma.18G062500, Glyma.18G062600, Glyma.18G062900, Glyma.18G063000, Glyma.18G066500, Glyma.18G089800, Glyma.18G096800, Glyma.18G098200, Glyma.18G112500, Glyma.18G117700, Glyma.18G128500, Glyma.18G134000, Glyma.18G138700, Glyma.18G156000, Glyma.18G165100, Glyma.18G185600, Glyma.18G201900, Glyma.18G202100, Glyma.18G207300, Glyma.18G208900, Glyma.18G212600, Glyma.18G214200, Glyma.18G240200, Glyma.18G247400, Glyma.18G258800,
Glyma.18G288000, Glyma.18G288200, Glyma.19G004200, Glyma.19G006700, Glyma.19G007900, Glyma.19G008900, Glyma.19G024600, Glyma.19G025700, Glyma.19G046300, Glyma.19G081400, Glyma.19G087800, Glyma.19G120100, Glyma.19G122700, Glyma.19G139200, Glyma.19G140400, Glyma.19G141500, Glyma.19G152500, Glyma.19G158900, Glyma.19G168100, Glyma.19G177800, Glyma.19G178300, Glyma.19G179300, Glyma.19G193200, Glyma.19G196200, Glyma.19G198100,
Glyma.19G237100, Glyma.19G252900, Glyma.19G257200, Glyma.20G014500, Glyma.20G019400, Glyma.20G020600, Glyma.20G020700, Glyma.20G031900, Glyma.20G039600, Glyma.20G042800, Glyma.20G054300, Glyma.20G079700, Glyma.20G088200, Glyma.20G103100, Glyma.20G103700, Glyma.20G110800, Glyma.20G115200, Glyma.20G128400, Glyma.20G130700, Glyma.20G145500, Glyma.20G154300, Glyma.20G155300, Glyma.20G162000, Glyma.20G171400, Glyma.20G176700,
Glyma.20G177200, Glyma.20G185000, Glyma.20G190100, Glyma.20G190200, Glyma.20G193700, Glyma.20G203500, Glyma.20G203600, Glyma.20G230100, Glyma.20G242800, Glyma.U017800, Glyma.U017900, Glyma.U020600, Glyma.U034200, Glyma.U039600, Glyma.U044900

Regulon: Glyma.07G212400 targets
